Translation factors in Methanolinea sp.

Genome GCA_016699325.1 (Euryarchaeota); 14 of 21 orthologous groups present.

- SUI1, Translation initiation factor 1 (eIF-1/SUI1) (COG0023): IPI71_07630 (QQR70536.1, 101 aa)
- Efp, Translation elongation factor P (EF-P)/translation initiation factor 5A (eIF-5A) (COG0231): IPI71_01555 (QQR71238.1, 127 aa)
- InfA, Translation initiation factor IF-1 (COG0361): IPI71_05605 (QQR71958.1, 101 aa), IPI71_09345 (QQR70830.1, 128 aa)
- FusA, Translation elongation factor EF-G, a GTPase (COG0480): IPI71_03825 (QQR71638.1, 730 aa)
- InfB, Translation initiation factor IF-2, a GTPase (COG0532): IPI71_04510 (QQR71761.1, 592 aa)
- SUI2, Translation initiation factor 2, alpha subunit (eIF-2alpha) (COG1093): IPI71_02665 (QQR71433.1, 262 aa)
- GCD2, Translation initiation factor 2B subunit, eIF-2B alpha/beta/delta family (COG1184): IPI71_05430 (QQR70152.1, 319 aa)
- eRF1, Peptide chain release factor 1 (eRF1) (COG1503): IPI71_03860 (QQR71645.1, 423 aa)
- GCD7, Translation initiation factor 2, beta subunit (eIF-2beta)/eIF-5 N-terminal domain (COG1601): IPI71_03740 (QQR71623.1, 204 aa)
- TIF6, Translation initiation factor 6 (eIF-6) (COG1976): IPI71_06980 (QQR70419.1, 220 aa)
- EFB1, Translation elongation factor EF-1beta (COG2092): IPI71_03675 (QQR71613.1, 85 aa)
- SelB, Selenocysteine-specific translation elongation factor SelB (COG3276): IPI71_05360 (QQR70139.1, 320 aa)
- TEF1, Translation elongation factor EF-1alpha (GTPase) (COG5256): IPI71_02985 (QQR71488.1, 425 aa)
- GCD11, Translation initiation factor 2, gamma subunit (eIF-2gamma, GTPase) (COG5257): IPI71_03980 (QQR71667.1, 411 aa)
Not found in this genome: TufA (COG0050), Pth (COG0193), PrfA (COG0216), Tsf (COG0264), InfC (COG0290), PrfB (COG1186), PrfC (COG4108)
